Valine, leucine, and isoleucine metabolism in Hyunsoonleella jejuensis DSM 21035
Subsystem of EMBL GEMs Hyunsoonleella jejuensis DSM 21035, a genome-scale metabolic model of Hyunsoonleella jejuensis DSM 21035. It holds 16 reactions and 14 genes.
The model file names no subsystems; reactions are grouped by the subsystem or pathway that their identifiers have in BiGG, VMH, KEGG or MetaCyc, so a group may be only a fragment of its pathway.

- H2O + (S)-3-Hydroxyisobutyryl-CoA → Coenzyme A + H+ + 3-Hydroxy-2-methylpropanoate in the cytosol. 3-hydroxyisobutyryl-CoA hydrolase (EC 3.1.2.4), no gene assigned.
- H+ + 2 Pyruvate → (S)-2-Acetolactate + CO2 in the cytosol. Acetolactate synthase (EC 2.2.1.6), encoded by WP_092573931.1 and WP_092573933.1.
- (R)-2,3-Dihydroxy-3-methylbutanoate + Nicotinamide adenine dinucleotide phosphate ⇌ (S)-2-Acetolactate + H+ + Nicotinamide adenine dinucleotide phosphate - reduced in the cytosol. Ketol-acid reductoisomerase (2,3-dihydroxy-3-methylbutanoate) (EC 1.1.1.86), encoded by WP_092573929.1.
- O2 + 2 Isobutyryl-CoA → 2 H2O + 2 2-Methylprop-2-enoyl-CoA in the cytosol. Acyl CoA dehydrogenase  isobutyryl CoA (EC 1.3.99.2), encoded by WP_092577113.1 or WP_092580039.1.
- 2-Oxoglutarate + L-Isoleucine ⇌ (S)-3-Methyl-2-oxopentanoate + L-Glutamate in the cytosol. Isoleucine transaminase (EC 2.6.1.42), encoded by WP_092579156.1 or WP_092580688.1.
- 2-Oxoglutarate + L-Leucine ⇌ 4-Methyl-2-oxopentanoate + L-Glutamate in the cytosol. Leucine transaminase (EC 2.6.1.67), encoded by WP_092579156.1 or WP_092580688.1.
- 2-Oxoglutarate + L-Valine ⇌ 3-Methyl-2-oxobutanoate + L-Glutamate in the cytosol. Valine transaminase (EC 2.6.1.6), encoded by WP_092579156.1 or WP_092580688.1.
- 3-Methyl-2-oxobutanoate + Acetyl-CoA + H2O → 3-Carboxy-3-hydroxy-4-methylpentanoate + Coenzyme A + H+ in the cytosol. 2-isopropylmalate synthase (EC 2.3.3.13), encoded by WP_092576019.1 or WP_092578392.1.
- 2-Isopropylmaleate + H2O ⇌ 3-Carboxy-3-hydroxy-4-methylpentanoate in the cytosol. 2-isopropylmalate hydratase (EC 4.2.1.33), encoded by WP_092578394.1 or (WP_092578394.1 and WP_092579177.1).
- 3-Carboxy-2-hydroxy-4-methylpentanoate + Nicotinamide adenine dinucleotide → 3-Carboxy-4-methyl-2-oxopentanoate + H+ + Nicotinamide adenine dinucleotide - reduced in the cytosol. 3-isopropylmalate dehydrogenase (EC 1.1.1.85), encoded by WP_092578390.1.
- 3-Carboxy-4-methyl-2-oxopentanoate + H+ → 4-Methyl-2-oxopentanoate + CO2 in the cytosol. 2-Oxo-4-methyl-3-carboxypentanoate decarboxylation (EC 1.1.1.85), spontaneous (no gene).
- 3-Carboxy-2-hydroxy-4-methylpentanoate ⇌ 2-Isopropylmaleate + H2O in the cytosol. 3-isopropylmalate dehydratase (EC 4.2.1.33), encoded by WP_092578394.1 or (WP_092578394.1 and WP_092579177.1).
- L-Threonine → 2-Oxobutanoate + Ammonium in the cytosol. L-threonine deaminase (EC 4.3.1.19), encoded by WP_092577469.1 or WP_092580437.1.
- 2-Oxobutanoate + H+ + Pyruvate → (S)-2-Aceto-2-hydroxybutanoate + CO2 in the cytosol. 2-aceto-2-hydroxybutanoate synthase (EC 2.2.1.6), encoded by WP_092573931.1 and WP_092573933.1.
- (S)-2-Aceto-2-hydroxybutanoate + H+ + Nicotinamide adenine dinucleotide phosphate - reduced ⇌ (R)-2,3-Dihydroxy-3-methylpentanoate + Nicotinamide adenine dinucleotide phosphate in the cytosol. Ketol-acid reductoisomerase (2-Acetolactate) (EC 1.1.1.86), encoded by WP_092573929.1.
- (R)-2,3-Dihydroxy-3-methylpentanoate → (S)-3-Methyl-2-oxopentanoate + H2O in the cytosol. Dihydroxy-acid dehydratase (2,3-dihydroxy-3-methylpentanoate) (EC 4.2.1.9), no gene assigned.